UDP-alpha-D-glucuronate biosynthesis in Nonomuraea montanisoli

Class: Nucleotide-sugar biosynthesis. Proteins placed by automatic annotation (unreviewed entries).

Sub-pathway: UDP-alpha-D-glucuronate from UDP-alpha-D-glucose
Step 1 of 1: UDP-glucose 6-dehydrogenase (EC 1.1.1.22). Genes: HTZ77_01780 (A0A7Y6I1U2), HTZ77_25380 (A0A7Y6IAM1)
  UDP-alpha-D-glucose + 2 NAD(+) + H2O = UDP-alpha-D-glucuronate + 2 NADH + 3 H(+) [RHEA:23596]
